Organism: Leptospira kemamanensis. Proteins placed by automatic annotation (unreviewed entries).

Sub-pathway: S-adenosyl-L-methionine from L-methionine
Step 1 of 1: methionine adenosyltransferase (EC 2.5.1.6). Genes: metK (EHQ59_10855, A0A4R9JRL0)
  L-methionine + ATP + H2O = S-adenosyl-L-methionine + phosphate + diphosphate [RHEA:21080]

Pathway: S-adenosyl-L-methionine biosynthesis (amino-acid biosynthesis) in Leptospira kemamanensis.
